leucopelargonidin and leucocyanidin biosynthesis

Organism: Corchorus capsularis
Source: CcapsularisCyc enzyme list, placed on PMN pathways by enzyme name (computationally predicted pathway/genome database)

Identifier: PWY1F-823
Pathway class: Leucoanthocyanidin (flavan-3,4-diols) Biosynthesis
Linked pathways: proanthocyanidins biosynthesis from flavanols -> anthocyanin biosynthesis; (2R,3S,4S)-leucocyanidin -> proanthocyanidins biosynthesis from flavanols -> anthocyanin biosynthesis; (2R,3S,4S)-leucopelargonidin -> proanthocyanidins biosynthesis from flavanols -> anthocyanin biosynthesis; (+)-dihydrokaempferol -> flavonoid biosynthesis; (2S)-naringenin -> flavonoid biosynthesis
Evidence in the reference record: experimental
References: PMID 12828368, 12435592, 15720617, 11402179, 11287230, 10504566, 10536025, 8223617, 8685272, 11030432

Summary (from the reference record of this pathway):
General background: Leucoanthocyanidins such as leucopelargonidin and leucocyanidin are colorless intermediates in the biosynthetic course to build up the corresponding colored anthocyanins (anthocyanin biosynthesis) [PMID 12828368]. Leucoanthocyanidins are compounds at a branch-point embedded in that metabolic sequence. They either can be oxidized to form anthocyanins or can be reduced to serve as precursors for catechins and proanthocyanins (proanthocyanidins biosynthesis from flavanols) [PMID 12435592] [PMID 15720617]. As such leucoanthocyanidins represent an important regulatory point to feed a range of flavonoid subclasses of diverse biological properties [PMID 11402179]. Flavonoids are extensively modified by a number of reactions such as hydroxylation, methylation, glycosylation and acylation. The hydroxylation of the flavonoid B-ring at the 3',4' or 5' position leads to a variety of flavonoids contributing to different colors of flowers and seeds [PMID 11287230]. The monohydroxylated leucopelargonidin and the dihydroxylated leucocyanidin give rise to anthocyanins adding red/pink colors to a broad variety of plants, including Arabidopsis thaliana [PMID 10504566] [PMID 10536025]. About the pathway: Leucopelargonidin and leucocyanidin derive from dihydrokaempferol and dihydroquercetin, respectively which, in turn are either formed by a Fe2+/oxoglutarate-dependent hydroxylation of naringenin to generate dihydrokaempferol and eriodictyol to make dihydroquercetin [PMID 8223617] [PMID 8685272] or a cytochrome P450-dependent monooxygenase (flavonoid 3'hydroxylase) which hydroxylates dihydrokaempferol to form dihydroquercetin [PMID 11030432]. The discernible step in the biosynthetic route towards leucoanthocyanidins is the stereospecific reduction of (2R,3R)-dihydroflavonols carried out by dihydroflavonol 4-reductase. The enzyme exhibits a pronounced substrate specificity which determines a visible pattern of anthocyanins, catechins and proanthocyanidins indicative for certain species [PMID 12435592]. The lack of the B-ring modifying enzyme flavonoid 3',5'-hydroxylase catalyzing the formation of 3',4',5'-pentahydroxylated compounds and derivatives thereof (e.g. dihydromyricetin) in Arabidopsis [PMID 10536025] prevents the biosynthesis of the glucosylated anthocyanidins delphinidin, petunidin and malvidin, contributing to the blue/violet colors in plants (compare leucodelphinidin biosynthesis).

Reactions in order:
1. (+)-dihydrokaempferol + NADPH + dioxygen => (+)-taxifolin + NADP+ + H2O (EC 1.14.13.21; RXN-525)
   enzyme: flavonoid 3'-monooxygenase, encoded by CCACVL1_21906, CCACVL1_06468, CCACVL1_30565, CCACVL1_13350, CCACVL1_28838, CCACVL1_24111
2. (2S)-eriodictyol + dioxygen + 2-oxoglutarate => (+)-taxifolin + CO2 + succinate (EC 1.14.11.9; RXN-7775)
   no enzyme is linked to this step in the database
3. (+)-taxifolin + NADPH + 2 H+ => (2R,3S,4S)-leucocyanidin + NADP+ (EC 1.1.1.219; RXN-600)
   enzyme: dihydroquercetin 4-reductase, encoded by CCACVL1_21857, CCACVL1_08943
   enzyme: dihydroflavonol 4-reductase, encoded by CCACVL1_21856, CCACVL1_08942, CCACVL1_13476, CCACVL1_13477, CCACVL1_30408, CCACVL1_18067, CCACVL1_17927, CCACVL1_12257, CCACVL1_15431, CCACVL1_13542, CCACVL1_21855, CCACVL1_19038, CCACVL1_12920, CCACVL1_19171
   follows step 1
4. (+)-dihydrokaempferol + NADPH + H+ => (2R,3S,4S)-leucopelargonidin + NADP+ (EC 1.1.1.219; DIHYDROKAEMPFEROL-4-REDUCTASE-RXN)
   no enzyme is linked to this step in the database

Genes (22): CCACVL1_21906, CCACVL1_06468, CCACVL1_30565, CCACVL1_13350, CCACVL1_28838, CCACVL1_24111, CCACVL1_21857, CCACVL1_21856, CCACVL1_08942, CCACVL1_08943, CCACVL1_13476, CCACVL1_13477, CCACVL1_30408, CCACVL1_18067, CCACVL1_17927, CCACVL1_12257, CCACVL1_15431, CCACVL1_13542, CCACVL1_21855, CCACVL1_19038, CCACVL1_12920, CCACVL1_19171
